tRNA modification in Candidatus Nitrosacidococcus tergens

Genome GCF_902810445.1 (Gammaproteobacteria); 32 of 67 orthologous groups present.

- DusA, tRNA-dihydrouridine synthase (COG0042; EC 1.3.1.91): NSCAC_RS00650 (WP_197744532.1, 325 aa)
- MiaB, tRNA A37 methylthiotransferase MiaB (COG0621; EC 2.8.4.3): NSCAC_RS00260 (WP_197744464.1, 441 aa)
- TsaB, tRNA A37 threonylcarbamoyladenosine modification protein TsaB (COG1214): NSCAC_RS05420 (WP_197743834.1, 220 aa)
- TsaC, tRNA A37 threonylcarbamoyladenosine synthetase subunit TsaC/SUA5/YrdC (COG0009; EC 2.7.7.87): NSCAC_RS00955 (WP_197744581.1, 186 aa)
- TsaD, tRNA A37 threonylcarbamoyltransferase TsaD (COG0533; EC 2.3.1.234): NSCAC_RS00115 (WP_197744437.1, 335 aa)
- TsaE, tRNA A37 threonylcarbamoyladenosine biosynthesis protein TsaE (COG0802): NSCAC_RS01420 (WP_197744661.1, 158 aa)
- TrmB, tRNA G46 N7-methylase TrmB (COG0220; EC 2.1.1.33): NSCAC_RS05195 (WP_197743796.1, 224 aa)
- TrmD, tRNA G37 N-methylase TrmD (COG0336; EC 2.1.1.228): NSCAC_RS02620 (WP_197745275.1, 253 aa)
- MnmA, tRNA U34 2-thiouridine synthase MnmA/TrmU, contains the PP-loop ATPase domain (COG0482; EC 2.8.1.13): NSCAC_RS04700 (WP_197743709.1, 368 aa), NSCAC_RS07385 (WP_197744172.1, 347 aa)
- MnmE, tRNA U34 5-carboxymethylaminomethyl modifying GTPase MnmE/TrmE (COG0486): NSCAC_RS08745 (WP_197744412.1, 458 aa)
- MnmG, tRNA U34 5-carboxymethylaminomethyl modifying enzyme MnmG/GidA (COG0445): NSCAC_RS08740 (WP_197744411.1, 630 aa)
- PcnB, tRNA nucleotidyltransferase/poly(A) polymerase (COG0617; EC 2.7.7.72): NSCAC_RS05560 (WP_197745315.1, 434 aa), NSCAC_RS07950 (WP_197744275.1, 400 aa)
- QueA, S-adenosylmethionine:tRNA-ribosyltransferase-isomerase (queuine synthetase) (COG0809; EC 2.4.99.17): NSCAC_RS03665 (WP_197745293.1, 341 aa)
- QueC, 7-cyano-7-deazaguanine synthase (queuosine biosynthesis) (COG0603; EC 6.3.4.20): NSCAC_RS08200 (WP_197745360.1, 224 aa)
- QueD, 6-pyruvoyl-tetrahydropterin synthase (COG0720; EC 4.1.2.50): NSCAC_RS02065 (WP_197744773.1, 127 aa)
- QueE, 7-carboxy-7-deazaguanine synthase NrdG/QueE (COG0602; EC:4.3.99.3): NSCAC_RS08205 (WP_197744320.1, 213 aa)
- QueFC, NADPH-dependent 7-cyano-7-deazaguanine reductase QueF, C-terminal domain (COG0780; EC 1.7.1.13): NSCAC_RS04680 (WP_197743705.1, 129 aa)
- SpoU, tRNA G18 (ribose-2'-O)-methylase SpoU (COG0566; EC 2.1.1.34): NSCAC_RS00760 (WP_197744551.1, 261 aa)
- TadA, tRNA(Arg) A34 adenosine deaminase TadA (COG0590; EC 3.5.4.33): NSCAC_RS05575 (WP_232085893.1, 158 aa), NSCAC_RS08040 (WP_197744290.1, 142 aa)
- RluF, tRNA(Tyr)-35 pseudouridylate synthase RluF (COG1187): NSCAC_RS07650 (WP_197745354.1, 260 aa)
- Tgt, Queuine/archaeosine tRNA-ribosyltransferase (COG0343; EC 2.4.2.29): NSCAC_RS01590 (WP_197745256.1, 371 aa)
- TilS, tRNA(Ile)-lysidine synthase TilS/MesJ or tRNA-C32 2-thiocytidine synthase TtcA (COG0037; EC 6.3.4.19;EC 2.8.1.-): NSCAC_RS03325 (WP_197745006.1, 297 aa), NSCAC_RS03885 (WP_197745099.1, 441 aa)
- Trm4, tRNA-C34 or C48 C5-methylase Trm4/Trm9 (COG0144; EC:2.1.1.229;EC 2.1.1.-): NSCAC_RS07865 (WP_197744259.1, 438 aa)
- Trm7, tRNA-C32/G34 (ribose-2'-O)-methylase Trm7 (COG0293; EC 2.1.1.205): NSCAC_RS01105 (WP_197744606.1, 209 aa)
- TrmJ, tRNA-C32,U32 (ribose-2'-O)-methylase TrmJ or a related methyltransferase (COG0565; EC 2.1.1.200): NSCAC_RS03670 (WP_197745062.1, 242 aa)
- Dcm, tRNA-C38 C5-methylase DNMT2/TRDMT1 (COG0270; EC 2.1.1.204): NSCAC_RS05360 (WP_197743823.1, 453 aa)
- CmoM, tRNA-U34 5-carboxymethoxyuridine methylase CmoM (COG2227; EC:2.1.1.-): NSCAC_RS00605 (WP_197744525.1, 538 aa), NSCAC_RS01885 (WP_197744742.1, 235 aa), NSCAC_RS02515 (WP_197744860.1, 1031 aa), NSCAC_RS04240 (WP_197745166.1, 201 aa)
- TapT, tRNA-U47 aminocarboxypropyltransferase TapT (COG1187; EC:2.5.1.25): NSCAC_RS07650 (WP_197745354.1, 260 aa)
- TrmL, tRNA(Leu) C34 or U34 (ribose-2'-O)-methylase TrmL, contains SPOUT domain (COG0219; EC 2.1.1.207): NSCAC_RS00965 (WP_197744583.1, 152 aa)
- TrmR, tRNA 5-hydroxyU34 O-methylase TrmR/YrrM (COG4122; EC 2.1.1.-): NSCAC_RS00510 (WP_197744508.1, 222 aa), NSCAC_RS04730 (WP_197743715.1, 220 aa)
- TruA, tRNA-U38,U39,U40 pseudouridine synthase TruA (COG0101; EC 5.4.99.12): NSCAC_RS05230 (WP_197743801.1, 258 aa)
- TruB, tRNA-U55 pseudouridine synthase TruB (COG0130; EC 5.4.99.25): NSCAC_RS02875 (WP_197744922.1, 309 aa)
Not found in this genome: MiaA (COG0324), MiaE (COG4445), TcdA (COG1179), Bud32 (COG3642), Pcc1 (COG2892), Trm11 (COG1041), MnmC (COG4121), QueG (COG1600), CCA1 (COG1746), Cgi121 (COG1617), Gcd14 (COG2519), Pus10 (COG1258), SEN2 (COG1676), SelU (COG2603), Tan1 (COG1818), Thg1 (COG4021), TiaS (COG1571), TmcA (COG1444), TmcAL (COG1323), Trl1 (COG5324), Trm5 (COG2520), TrmA (COG2265), TrmFO (COG1206), CmoB (COG0500), TrmK (COG2384), TrmN6 (COG4123), TrmO (COG1720), TrmY (COG1901), Trm1 (COG1867), Trm10 (COG2419), Trm14 (COG0116), TruD (COG0585), Tyw1 (COG0731), Tyw3 (COG1590),  (COG2117)
